# Histidine metabolism - Defluviitoga tunisiensis
KEGG pathway dtn00340
Organism: Defluviitoga tunisiensis (Prokaryotes > Bacteria > Thermotogota > Defluviitoga)
Projected from a reference pathway through KEGG orthologs, so not all of it need apply to this organism.
Class: Metabolism > Amino acid metabolism

Histidine degradation, histidine => N-formiminoglutamate => glutamate (module M00045, complete in this genome)
1) L-Histidine => Urocanate. L-Histidine <=> Urocanate + Ammonia (R01168, EC 4.3.1.3). Catalysed by histidine ammonia-lyase: hutH (DTL3_1343).
2) Urocanate => 4-Imidazolone-5-propanoate. 4-Imidazolone-5-propanoate <=> Urocanate + H2O (R02914, EC 4.2.1.49). Catalysed by urocanate hydratase: DTL3_1344.
3) 4-Imidazolone-5-propanoate => N-Formimino-L-glutamate. 4-Imidazolone-5-propanoate + H2O <=> N-Formimino-L-glutamate (R02288, EC 3.5.2.7). Catalysed by imidazolonepropionase: hutI (DTL3_1346).
4) N-Formimino-L-glutamate => N-Formyl-L-glutamate. Reaction R02286. No gene is listed for this step.
5) N-Formyl-L-glutamate => L-Glutamate. Reaction R00525. No gene is listed for this step.
  Alternative to steps 4-5: N-Formimino-L-glutamate <=> L-Glutamate. 5-Formiminotetrahydrofolate + L-Glutamate <=> Tetrahydrofolate + N-Formimino-L-glutamate (R02287, EC 2.1.2.5). Catalysed by glutamate formiminotransferase / 5-formyltetrahydrofolate cyclo-ligase: ftcd (DTL3_1345), DTL3_1638.

Histidine biosynthesis, PRPP => histidine (module M00026, partly present)
1) 5-Phospho-alpha-D-ribose 1-diphosphate <=> 1-(5-Phospho-D-ribosyl)-ATP. 1-(5-Phospho-D-ribosyl)-ATP + Diphosphate <=> ATP + 5-Phospho-alpha-D-ribose 1-diphosphate (R01071, EC 2.4.2.17). Catalysed by ATP phosphoribosyltransferase: hisG (DTL3_0714); ATP phosphoribosyltransferase regulatory subunit: DTL3_0713.
2) 1-(5-Phospho-D-ribosyl)-ATP => Phosphoribosyl-AMP. 1-(5-Phospho-D-ribosyl)-ATP + H2O <=> Phosphoribosyl-AMP + Diphosphate (R04035, EC 3.6.1.31). Catalysed by phosphoribosyl-AMP cyclohydrolase / phosphoribosyl-ATP pyrophosphohydrolase: hisI (DTL3_0719).
3) Phosphoribosyl-AMP => 5-(5-Phospho-D-ribosylaminoformimino)-1-(5-phosphoribosyl)-imidazole-4-carboxamide. Phosphoribosyl-AMP + H2O <=> 5-(5-Phospho-D-ribosylaminoformimino)-1-(5-phosphoribosyl)-imidazole-4-carboxamide (R04037, EC 3.5.4.19). Catalysed by phosphoribosyl-AMP cyclohydrolase / phosphoribosyl-ATP pyrophosphohydrolase: hisI.
4) 5-(5-Phospho-D-ribosylaminoformimino)-1-(5-phosphoribosyl)-imidazole-4-carboxamide <=> N-(5'-Phospho-D-1'-ribulosylformimino)-5-amino-1-(5''-phospho-D-ribosyl)-4-imidazolecarboxamide (R04640, EC 5.3.1.16). Catalysed by phosphoribosylformimino-5-aminoimidazole carboxamide ribotide isomerase: hisA (DTL3_0717).
5) N-(5'-Phospho-D-1'-ribulosylformimino)-5-amino-1-(5''-phospho-D-ribosyl)-4-imidazolecarboxamide => D-erythro-1-(Imidazol-4-yl)glycerol 3-phosphate. N-(5'-Phospho-D-1'-ribulosylformimino)-5-amino-1-(5''-phospho-D-ribosyl)-4-imidazolecarboxamide + L-Glutamine <=> D-erythro-1-(Imidazol-4-yl)glycerol 3-phosphate + 1-(5'-Phosphoribosyl)-5-amino-4-imidazolecarboxamide + L-Glutamate (R04558, EC 4.3.2.10). Catalysed by imidazole glycerol-phosphate synthase subunit HisF: hisF (DTL3_0718).
6) D-erythro-1-(Imidazol-4-yl)glycerol 3-phosphate => 3-(Imidazol-4-yl)-2-oxopropyl phosphate. D-erythro-1-(Imidazol-4-yl)glycerol 3-phosphate <=> 3-(Imidazol-4-yl)-2-oxopropyl phosphate + H2O (R03457, EC 4.2.1.19). Catalysed by imidazoleglycerol-phosphate dehydratase: hisB (DTL3_0716).
7) 3-(Imidazol-4-yl)-2-oxopropyl phosphate <=> L-Histidinol phosphate. L-Histidinol phosphate + 2-Oxoglutarate <=> 3-(Imidazol-4-yl)-2-oxopropyl phosphate + L-Glutamate (R03243, EC 2.6.1.9). Catalysed by histidinol-phosphate aminotransferase: DTL3_0720.
8) L-Histidinol phosphate => L-Histidinol. L-Histidinol phosphate + H2O <=> L-Histidinol + Orthophosphate (R03013, EC 3.1.3.15). Catalysed by histidinol-phosphatase (PHP family): DTL3_0574.
9) L-Histidinol => L-Histidinal. L-Histidinol + NAD+ <=> L-Histidinal + NADH + H+ (R03012, EC 1.1.1.23). Catalysed by histidinol dehydrogenase: hisD (DTL3_0715).
10) L-Histidinal => L-Histidine. L-Histidinal + H2O + NAD+ <=> L-Histidine + NADH + H+ (R01163, EC 1.1.1.23). Catalysed by histidinol dehydrogenase: hisD.

Compounds on the reference map, across all species
L-Glutamate; 2-Oxoglutarate; L-Aspartate; 5-Phospho-alpha-D-ribose 1-diphosphate; L-Histidine; Carnosine; Histamine; N-Formimino-L-glutamate; Urocanate; L-Histidinol; N-Formyl-L-aspartate; N-Formyl-L-glutamate; L-Histidinol phosphate; N(pi)-Methyl-L-histidine; beta-Alanyl-N(pi)-methyl-L-histidine; 3-(Imidazol-4-yl)-2-oxopropyl phosphate; L-Histidinal; 1-(5-Phospho-D-ribosyl)-ATP; Phosphoribosyl-AMP; Imidazole-4-acetate; Imidazol-5-yl-pyruvate; N-Formimino-L-aspartate; 4-Imidazolone-5-propanoate; 1-(5-Phosphoribosyl)imidazole-4-acetate; D-erythro-1-(Imidazol-4-yl)glycerol 3-phosphate; 1-(5'-Phosphoribosyl)-5-amino-4-imidazolecarboxamide; 5-(5-Phospho-D-ribosylaminoformimino)-1-(5-phosphoribosyl)-imidazole-4-carboxamide; N-(5'-Phospho-D-1'-ribulosylformimino)-5-amino-1-(5''-phospho-D-ribosyl)-4-imidazolecarboxamide; N-Methylhistamine; Imidazole-4-acetaldehyde; (1-Ribosylimidazole)-4-acetate; 4-Imidazolone-5-acetate; 4-(beta-Acetylaminoethyl)imidazole; Hydantoin-5-propionate; Imidazole lactate; Ergothioneine; Thiourocanic acid; 4-Oxoglutaramate; Hercynine; Methylimidazole acetaldehyde; Methylimidazoleacetic acid; N-Carbamyl-L-glutamate; Isoglutamine; Formylisoglutamine; Dihydrourocanate; S-(Hercyn-2-yl)-L-cysteine S-oxide; gamma-L-Glutamyl-S-(hercyn-2-yl)-L-cysteine S-oxide

Modules complete in this genome
  Histidine degradation, histidine => N-formiminoglutamate => glutamate (M00045)

Related pathways
  Pentose phosphate pathway; Purine metabolism; Alanine, aspartate and glutamate metabolism
